Gut microbiome atlas model msp_1077: Biosynthesis of unsaturated fatty acids
Organism: unclassified Lachnospiraceae (metagenomic species pangenome msp_1077)
6 reactions.
The model file names no subsystems; reactions are grouped by the subsystem or pathway that their identifiers have in BiGG, VMH, KEGG or MetaCyc, so a group may be only a fragment of its pathway.

1. rxn07573, EC 1.1.1.-
   NADPH + H+ + 3-Oxostearoyl-CoA => NADP + 3-Hydroxystearoyl-CoA  (cytosol)

2. fatty-acid-CoA thioesterase (octadecanoate), EC 3.1.2.2
   H2O + strcoa => CoA + H+ + ocdca  (cytosol)

3. Oleoyl-CoA hydrolase, EC 3.1.2.2
   H2O + Oleoyl-CoA => CoA + H+ + Oleate  (cytosol)

4. Linoleoyl-CoA hydrolase, EC 3.1.2.2
   H2O + Linoleoyl-CoA => CoA + H+ + Linoleate  (cytosol)

5. rxn11713, EC 3.1.2.2
   H2O + alpha-Linolenoyl-CoA => CoA + H+ + Linolenate  (cytosol)

6. rxn11716, EC 3.1.2.2
   H2O + gamma-Linolenoyl-CoA => CoA + H+ + Gamolenic acid  (cytosol)